Thermogenesis - Hipposideros armiger (great roundleaf bat)
KEGG pathway hai04714
Organism: Hipposideros armiger (great roundleaf bat) (Eukaryotes > Animals > Mammals > Chiroptera)
Genes are placed on KEGG's reference pathway by orthology. The organism may not use every step.
Class: Organismal Systems > Environmental adaptation

[Interactions and regulation (reference wiring, genes placed by orthology)]
  Key: -> activation, -| inhibition, => induced expression, =| repressed expression, --- binding, -+- dissociation, ..> indirect effect, -/- lost interaction, ... state change.
  Triiodothyronine -| PRKAA2 group (PRKAA2, PRKAA1, PRKAB1, PRKAB2, PRKAG3, PRKAG2, PRKAG1) (indirect effect)
  PRKAA2 group -| L-Noradrenaline (indirect effect)
  L-Noradrenaline -> ADRB3
  ADRB3 -> 109380071 [GNAS]/109380072 [GNAS]
  109380071 [GNAS]/109380072 [GNAS] -> ADCY1 group (ADCY1, ADCY2, ADCY3, ADCY4, ADCY5, ADCY6, ADCY7, ADCY8, ADCY9, ADCY10, 109393791 [ADCY10])
  ADCY1 group -> 3',5'-Cyclic AMP
  3',5'-Cyclic AMP -> PRKACB/PRKACA
  PRKACB/PRKACA -> PLIN1; LIPE; CREB1 group (CREB1, CREB3L4, CREB3L2, CREB3L3, CREB3L1, CREB3, CREB5); KDM3A/KDM3B; MAP3K5 (phosphorylation)
  MAP3K5 -> MAP2K3 (phosphorylation)
  MAP2K3 -> MAPK14 group (MAPK14, MAPK13, MAPK12, MAPK11) (phosphorylation)
  MAPK14 group -> PPARGC1A; ATF2 (phosphorylation)
  PPARGC1A => UCP1
  ATF2 => PPARGC1A; FGF21; 109383179 [ZNF516]; UCP1
  109383179 [ZNF516] --- KDM1A
  KDM3A/KDM3B --- SMARCA4 group (SMARCA4, SMARCB1, SMARCC1, SMARCC2, SMARCD2, SMARCD3, SMARCD1, SMARCE1, ACTB, ACTG1, ACTL6A, ACTL6B, ARID1B, ARID1A, DPF3, DPF1); PPARG
  KDM3A/KDM3B => UCP1
  SMARCA4 group --- PPARG
  CREB1 group => 109383179 [ZNF516]; UCP1
  PLIN1 ..> LIPE
  Anandamide -> CNR1
  CNR1 -| ADCY1 group
  2-Arachidonoylglycerol -> CNR1
  PRDM16 --- 109383179 [ZNF516]; KDM1A
  Nicotine -| PRKAA2 group (indirect effect)
  Estradiol-17beta -| PRKAA2 group (indirect effect)
  GCG -| PRKAA2 group (indirect effect)
  109390927 [BMP8] -| PRKAA2 group (indirect effect)
  Fatty acid -> UCP1
  FGF21 -> FGFR1
  FGFR1 -> FRS2
  FRS2 -> GRB2
  GRB2 -> SOS2/SOS1
  SOS2/SOS1 -> HRAS group (HRAS, KRAS, NRAS, 109385150 [HRAS])
  HRAS group -> RPS6KA2/RPS6KA1/RPS6KA3 (indirect effect)
  RPS6KA2/RPS6KA1/RPS6KA3 -| TSC1/TSC2 (phosphorylation)
  TSC1/TSC2 -| RHEB
  RHEB -> RPTOR; MTOR; MLST8
  MTOR --- MLST8
  MTOR -> RPS6KB1/RPS6KB2 (phosphorylation)
  RPS6KB1/RPS6KB2 -> RPS6/109387379 [RP-S6e] (phosphorylation)
  RPS6/109387379 [RP-S6e] => UCP1; FGF21
  RPTOR --- MTOR
  KLB --- FGFR1
  NPR1 -> 3',5'-Cyclic GMP
  3',5'-Cyclic GMP -> PRKG1/PRKG2
  PRKG1/PRKG2 -> PLIN1; LIPE; MAPK14 group (phosphorylation)
  AKT1S1 -| RPTOR; MTOR

[Genes]
  SDHA (109371695): succinate dehydrogenase [ubiquinone] flavoprotein subunit, mitochondrial isoform X1 [K00234; EC 1.3.5.1]
  SDHB (109389410): succinate dehydrogenase [ubiquinone] iron-sulfur subunit, mitochondrial isoform X1 [K00235; EC 1.3.5.1]
  SDHC (109376939): succinate dehydrogenase (ubiquinone) cytochrome b560 subunit [K00236]
  SDHD (109388702): succinate dehydrogenase (ubiquinone) membrane anchor subunit [K00237]
  UQCRFS1 (109383030): cytochrome b-c1 complex subunit Rieske, mitochondrial [K00411; EC 7.1.1.8]
  CYTB (13539877): ubiquinol-cytochrome c reductase cytochrome b subunit [K00412]
  CYC1 (109375089): ubiquinol-cytochrome c reductase cytochrome c1 subunit [K00413]
  UQCRC1 (109378062): ubiquinol-cytochrome c reductase core subunit 1 [K00414]
  UQCRC2 (109386579): ubiquinol-cytochrome c reductase core subunit 2 [K00415]
  UQCRH (109373807): ubiquinol-cytochrome c reductase subunit 6 [K00416]
  UQCRB (109375035): ubiquinol-cytochrome c reductase subunit 7 [K00417]
  UQCRQ (109382559): ubiquinol-cytochrome c reductase subunit 8 [K00418]
  UQCR10 (109383101): ubiquinol-cytochrome c reductase subunit 9 [K00419]
  UQCR11 (109390610): ubiquinol-cytochrome c reductase subunit 10 [K00420]
  MGLL (109391258): monoglyceride lipase isoform X1 [K01054; EC 3.1.1.23]
  ACSL4 (109376732): long-chain-fatty-acid--CoA ligase 4 isoform X1 [K01897; EC 6.2.1.3]
  ACSL6 (109382614): long-chain-fatty-acid--CoA ligase 6 isoform X1 [K01897; EC 6.2.1.3]
  ACSL5 (109384916): long-chain-fatty-acid--CoA ligase 5 isoform X1 [K01897; EC 6.2.1.3]
  ACSL1 (109395842): long-chain-fatty-acid--CoA ligase 1 [K01897; EC 6.2.1.3]
  ACSL3 (109396186): long-chain-fatty-acid--CoA ligase 3 [K01897; EC 6.2.1.3]
  ATP8 (13539869): F-type H+-transporting ATPase subunit 8 [K02125]
  ATP6 (13539870): F-type H+-transporting ATPase subunit a [K02126]
  ATP5PB (109373539): F-type H+-transporting ATPase subunit b [K02127]
  ATP5MC1 (109380672): F-type H+-transporting ATPase subunit c [K02128]
  ATP5MC3 (109388748): F-type H+-transporting ATPase subunit c [K02128]
  109389925: F-type H+-transporting ATPase subunit c [K02128]
  ATP5MC2 (109391870): F-type H+-transporting ATPase subunit c [K02128]
  ATP5ME (109390952): F-type H+-transporting ATPase subunit e [K02129]
  ATP5MF (109379057): F-type H+-transporting ATPase subunit f [K02130]
  109372745: F-type H+-transporting ATPase subunit 6 [K02131]
  ATP5PF (109393096): F-type H+-transporting ATPase subunit 6 [K02131]
  ATP5F1B (109396868): ATP synthase subunit beta, mitochondrial [K02133; EC 7.1.2.2]
  ATP5F1D (109390622): F-type H+-transporting ATPase subunit delta [K02134]
  ATP5F1E (109380086): F-type H+-transporting ATPase subunit epsilon [K02135]
  109396336: F-type H+-transporting ATPase subunit epsilon [K02135]
  ATP5F1C (109383785): F-type H+-transporting ATPase subunit gamma [K02136]
  109394096: F-type H+-transporting ATPase subunit gamma [K02136]
  ATP5PO (109373244): F-type H+-transporting ATPase subunit O [K02137]
  109379982: F-type H+-transporting ATPase subunit d [K02138]
  ATP5PD (109383753): F-type H+-transporting ATPase subunit d [K02138]
  ATP5MG (109385307): F-type H+-transporting ATPase subunit g [K02140]
  109386787: F-type H+-transporting ATPase subunit g [K02140]
  COX1 (13539867): cytochrome c oxidase subunit I [K02256; EC 7.1.1.9]
  COX10 (109382206): protoheme IX farnesyltransferase, mitochondrial isoform X1 [K02257; EC 2.5.1.141]
  COX11 (109392357): cytochrome c oxidase assembly protein subunit 11 [K02258]
  COX15 (109379671): cytochrome c oxidase assembly protein COX15 homolog [K02259; EC 1.17.99.9]
  COX17 (109386923): cytochrome c oxidase assembly protein subunit 17 [K02260]
  COX2 (13539868): cytochrome c oxidase subunit 2 [K02261]
  COX3 (13539871): cytochrome c oxidase subunit 3 [K02262]
  COX4I1 (109378939): cytochrome c oxidase subunit 4 isoform 1, mitochondrial [K02263]
  COX5A (109396249): cytochrome c oxidase subunit 5a [K02264]
  COX5B (109392017): cytochrome c oxidase subunit 5b [K02265]
  COX6A1 (109386190): cytochrome c oxidase subunit 6A1, mitochondrial [K02266]
  COX6B2 (109373785): cytochrome c oxidase subunit 6B2 isoform X1 [K02267]
  COX7C (109381977): cytochrome c oxidase subunit 7c [K02272]
  COX8A (109384184): cytochrome c oxidase subunit 8 [K02273]
  HRAS (109375639): GTPase HRas isoform X1 [K02833]
  109385150: GTPase HRas-like [K02833]
  109387379: small subunit ribosomal protein S6e [K02991]
  RPS6 (109391475): 40S ribosomal protein S6 [K02991]
  SOS2 (109375221): son of sevenless homolog 2 [K03099]
  SOS1 (109385471): son of sevenless homolog 1 isoform X1 [K03099]
  ND1 (13539878): NADH dehydrogenase subunit 1 [K03878; EC 7.1.1.2]
  ND2 (13539866): NADH dehydrogenase subunit 2 [K03879; EC 7.1.1.2]
  ND3 (13539872): NADH dehydrogenase subunit 3 [K03880; EC 7.1.1.2]
  ND4 (13539874): NADH dehydrogenase subunit 4 [K03881; EC 7.1.1.2]
  ND4L (13539873): NADH dehydrogenase subunit 4L [K03882; EC 7.1.1.2]
  ND5 (13539875): NADH dehydrogenase subunit 5 [K03883; EC 7.1.1.2]
  ND6 (13539876): NADH dehydrogenase subunit 6 [K03884; EC 7.1.1.2]
  NDUFS1 (109388333): NADH-ubiquinone oxidoreductase 75 kDa subunit, mitochondrial [K03934; EC 7.1.1.2]
  NDUFS2 (109376934): NADH dehydrogenase [ubiquinone] iron-sulfur protein 2, mitochondrial [K03935; EC 7.1.1.2]
  NDUFS3 (109390210): NADH dehydrogenase [ubiquinone] iron-sulfur protein 3, mitochondrial [K03936; EC 7.1.1.2]
  109378798: NADH dehydrogenase (ubiquinone) Fe-S protein 5 [K03938]
  NDUFS6 (109371698): NADH dehydrogenase (ubiquinone) Fe-S protein 6 [K03939]
  NDUFS7 (109390669): NADH dehydrogenase [ubiquinone] iron-sulfur protein 7, mitochondrial [K03940; EC 7.1.1.2]
  NDUFS8 (109389274): NADH dehydrogenase [ubiquinone] iron-sulfur protein 8, mitochondrial [K03941; EC 7.1.1.2]
  NDUFV1 (109384283): NADH dehydrogenase [ubiquinone] flavoprotein 1, mitochondrial [K03942; EC 7.1.1.2]
  NDUFV2 (109386635): NADH dehydrogenase [ubiquinone] flavoprotein 2, mitochondrial [K03943; EC 7.1.1.2]
  NDUFV3 (109395199): NADH dehydrogenase (ubiquinone) flavoprotein 3 [K03944]
  109396584: NADH dehydrogenase (ubiquinone) flavoprotein 3 [K03944]
  NDUFA1 (109396222): NADH dehydrogenase (ubiquinone) 1 alpha subcomplex subunit 1 [K03945]
  NDUFA2 (109393404): NADH dehydrogenase (ubiquinone) 1 alpha subcomplex subunit 2 [K03946]
  NDUFA3 (109372468): NADH dehydrogenase (ubiquinone) 1 alpha subcomplex subunit 3 [K03947]
  109378110: NADH dehydrogenase (ubiquinone) 1 alpha subcomplex subunit 3 [K03947]
  COXFA4L2 (109390738): NADH dehydrogenase (ubiquinone) 1 alpha subcomplex subunit 4 [K03948]
  COXFA4 (109393192): NADH dehydrogenase (ubiquinone) 1 alpha subcomplex subunit 4 [K03948]
  NDUFA7 (109396097): NADH dehydrogenase (ubiquinone) 1 alpha subcomplex subunit 7 [K03951]
  NDUFA8 (109374966): NADH dehydrogenase (ubiquinone) 1 alpha subcomplex subunit 8 [K03952]
  NDUFA9 (109392496): NADH dehydrogenase (ubiquinone) 1 alpha subcomplex subunit 9 [K03953]
  NDUFA10 (109374865): NADH dehydrogenase (ubiquinone) 1 alpha subcomplex subunit 10 [K03954]
  NDUFAB1 (109386531): NADH dehydrogenase (ubiquinone) 1 alpha/beta subcomplex 1, acyl-carrier protein [K03955]
  NDUFA11 (109388653): NADH dehydrogenase (ubiquinone) 1 alpha subcomplex subunit 11 [K03956]
  109381611: NADH dehydrogenase (ubiquinone) 1 beta subcomplex subunit 1 [K03957]
  NDUFB1 (109382649): NADH dehydrogenase (ubiquinone) 1 beta subcomplex subunit 1 [K03957]
  109393732: NADH dehydrogenase (ubiquinone) 1 beta subcomplex subunit 2 [K03958]
  NDUFB2 (109395593): NADH dehydrogenase (ubiquinone) 1 beta subcomplex subunit 2 [K03958]
  NDUFB3 (109379178): NADH dehydrogenase (ubiquinone) 1 beta subcomplex subunit 3 [K03959]
  NDUFB4 (109386929): NADH dehydrogenase (ubiquinone) 1 beta subcomplex subunit 4 [K03960]
  NDUFB5 (109372678): NADH dehydrogenase (ubiquinone) 1 beta subcomplex subunit 5 [K03961]
  NDUFB6 (109371522): NADH dehydrogenase (ubiquinone) 1 beta subcomplex subunit 6 [K03962]
  NDUFB7 (109394268): NADH dehydrogenase (ubiquinone) 1 beta subcomplex subunit 7 [K03963]
  NDUFB8 (109379579): NADH dehydrogenase (ubiquinone) 1 beta subcomplex subunit 8 [K03964]
  NDUFB9 (109383220): NADH dehydrogenase (ubiquinone) 1 beta subcomplex subunit 9 [K03965]
  NDUFB10 (109385936): NADH dehydrogenase (ubiquinone) 1 beta subcomplex subunit 10 [K03966]
  NDUFC1 (109394199): NADH dehydrogenase (ubiquinone) 1 subunit C1 [K03967]
  NDUFC2 (109371238): NADH dehydrogenase (ubiquinone) 1 subunit C2 [K03968]
  ADRB3 (109393585): beta-3 adrenergic receptor [K04143]
  CNR1 (109392967): cannabinoid receptor 1 [K04277]
  PRKACB (109385440): cAMP-dependent protein kinase catalytic subunit beta isoform X1 [K04345; EC 2.7.11.11]
  PRKACA (109394225): cAMP-dependent protein kinase catalytic subunit alpha isoform X1 [K04345; EC 2.7.11.11]
  FGFR1 (109373149): fibroblast growth factor receptor 1 isoform X1 [K04362; EC 2.7.10.1]
  GRB2 (109383688): growth factor receptor-bound protein 2 isoform X1 [K04364]
  RPS6KA2 (109373920): ribosomal protein S6 kinase alpha-2 [K04373; EC 2.7.11.1]
  RPS6KA1 (109386772): ribosomal protein S6 kinase alpha-1 isoform X1 [K04373; EC 2.7.11.1]
  RPS6KA3 (109395688): ribosomal protein S6 kinase alpha-3 isoform X1 [K04373; EC 2.7.11.1]
  MAP3K5 (109385622): mitogen-activated protein kinase kinase kinase 5 [K04426; EC 2.7.11.25]
  MAP2K3 (109390353): dual specificity mitogen-activated protein kinase kinase 3 isoform X1 [K04432; EC 2.7.12.2]
  MAPK14 (109395979): mitogen-activated protein kinase 14 isoform X1 [K04441; EC 2.7.11.24]
  MAPK13 (109395980): mitogen-activated protein kinase 13 isoform X1 [K04441; EC 2.7.11.24]
  MAPK12 (109396629): mitogen-activated protein kinase 12 isoform X1 [K04441; EC 2.7.11.24]
  MAPK11 (109396630): mitogen-activated protein kinase 11 isoform X1 [K04441; EC 2.7.11.24]
  ATF2 (109388738): cyclic AMP-dependent transcription factor ATF-2 isoform X1 [K04450]
  109380071: guanine nucleotide-binding protein G(s) subunit alpha isoforms XLas isoform X1 [K04632]
  109380072: neuroendocrine secretory protein 55 [K04632]
  RPS6KB1 (109379764): ribosomal protein S6 kinase beta-1 isoform X1 [K04688; EC 2.7.11.1]
  RPS6KB2 (109384219): ribosomal protein S6 kinase beta-2 isoform X1 [K04688; EC 2.7.11.1]
  GCG (109379855): glucagon [K05259]
  ACTB (109380220): actin, cytoplasmic 1 [K05692]
  ACTG1 (109393048): actin, cytoplasmic 2 [K05692]
  CREB1 (109388316): cyclic AMP-responsive element-binding protein 1 isoform X1 [K05870]
  LIPE (109374451): hormone-sensitive lipase isoform X1 [K07188; EC 3.1.1.79]
  PRKAA2 (109374016): 5'-AMP-activated protein kinase catalytic subunit alpha-2 [K07198; EC 2.7.11.31]
  PRKAA1 (109376169): 5'-AMP-activated protein kinase catalytic subunit alpha-1 isoform X1 [K07198; EC 2.7.11.31]
  PRKAB1 (109386179): 5'-AMP-activated protein kinase subunit beta-1 isoform X1 [K07199]
  PRKAB2 (109389886): 5'-AMP-activated protein kinase subunit beta-2 isoform X1 [K07199]
  PRKAG3 (109380528): 5'-AMP-activated protein kinase subunit gamma-3 isoform X1 [K07200]
  PRKAG2 (109389657): 5'-AMP-activated protein kinase subunit gamma-2 isoform X1 [K07200]
  PRKAG1 (109393222): 5'-AMP-activated protein kinase subunit gamma-1 isoform X1 [K07200]
  PPARGC1A (109382707): peroxisome proliferator-activated receptor gamma coactivator 1-alpha isoform X1 [K07202]
  MTOR (109381262): serine/threonine-protein kinase mTOR [K07203; EC 2.7.11.1]
  RPTOR (109393012): regulatory-associated protein of mTOR [K07204]
  TSC1 (109380979): hamartin isoform X1 [K07206]
  TSC2 (109385868): tuberin isoform X1 [K07207]
  RHEB (109389671): GTP-binding protein Rheb [K07208]
  PRKG1 (109387521): cGMP-dependent protein kinase 1 [K07376; EC 2.7.11.12]
  KRAS (109389264): GTPase KRas isoform X1 [K07827]
  NRAS (109377015): GTPase NRas [K07828]
  ADCY1 (109373011): adenylate cyclase type 1 [K08041; EC 4.6.1.1]
  ADCY2 (109375976): adenylate cyclase type 2 [K08042; EC 4.6.1.1]
  ADCY3 (109385186): adenylate cyclase type 3 isoform X1 [K08043; EC 4.6.1.1]
  ADCY4 (109393593): adenylate cyclase type 4 [K08044; EC 4.6.1.1]
  ADCY5 (109387200): adenylate cyclase type 5 [K08045; EC 4.6.1.1]
  ADCY6 (109393238): adenylate cyclase type 6 isoform X1 [K08046; EC 4.6.1.1]
  ADCY7 (109383261): adenylate cyclase type 7 isoform X1 [K08047; EC 4.6.1.1]
  ADCY8 (109372359): adenylate cyclase type 8 [K08048; EC 4.6.1.1]
  ADCY9 (109392133): adenylate cyclase type 9 [K08049; EC 4.6.1.1]
  MLST8 (109385872): target of rapamycin complex subunit LST8 isoform X1 [K08266]
  PPARG (109384577): peroxisome proliferator-activated receptor gamma isoform X1 [K08530]
  CPT1A (109389301): carnitine O-palmitoyltransferase 1, liver isoform [K08765; EC 2.3.1.21]
  CPT2 (109395421): carnitine O-palmitoyltransferase 2, mitochondrial [K08766; EC 2.3.1.21]
  PLIN1 (109381410): perilipin-1 [K08768]
  UCP1 (109392507): solute carrier family 25 (mitochondrial uncoupling protein), member 7 [K08769]
  NDUFAF3 (109376236): NADH dehydrogenase [ubiquinone] 1 alpha subcomplex assembly factor 3 [K09008]
  CREB5 (109381368): cyclic AMP-responsive element-binding protein 5 isoform X1 [K09047]
  CREB3L4 (109373471): cyclic AMP-responsive element-binding protein 3-like protein 4 isoform X1 [K09048]
  CREB3L2 (109388532): cyclic AMP-responsive element-binding protein 3-like protein 2 isoform X1 [K09048]
  CREB3L3 (109388636): cyclic AMP-responsive element-binding protein 3-like protein 3 isoform X1 [K09048]
  CREB3L1 (109390233): cyclic AMP-responsive element-binding protein 3-like protein 1 isoform X1 [K09048]
  CREB3 (109393756): cyclic AMP-responsive element-binding protein 3 [K09048]
  ADCY10 (109385065): adenylate cyclase type 10 [K11265; EC 4.6.1.1]
  109393791: adenylate cyclase type 10-like [K11265; EC 4.6.1.1]
  ACTL6A (109372687): actin-like protein 6A [K11340]
  NDUFB11 (109386471): NADH dehydrogenase (ubiquinone) 1 beta subcomplex subunit 11 [K11351]
  NDUFA13 (109382503): NADH dehydrogenase (ubiquinone) 1 alpha subcomplex subunit 13 [K11353]
  SIRT6 (109388637): NAD-dependent protein deacetylase sirtuin-6 isoform X1 [K11416; EC 2.3.1.286]
  KDM1A (109375888): lysine-specific histone demethylase 1A [K11450; EC 1.14.99.66]
  SMARCA4 (109391612): transcription activator BRG1 isoform X1 [K11647; EC 5.6.2.-]
  SMARCB1 (109394886): SWI/SNF-related matrix-associated actin-dependent regulator of chromatin subfamily B member 1 isoform X1 [K11648]
  SMARCC1 (109376537): SWI/SNF complex subunit SMARCC1 isoform X1 [K11649]
  SMARCC2 (109396892): SWI/SNF complex subunit SMARCC2 isoform X1 [K11649]
  SMARCD2 (109380272): SWI/SNF-related matrix-associated actin-dependent regulator of chromatin subfamily D member 2 isoform X1 [K11650]
  SMARCD3 (109389639): SWI/SNF-related matrix-associated actin-dependent regulator of chromatin subfamily D member 3 [K11650]
  SMARCD1 (109393267): SWI/SNF-related matrix-associated actin-dependent regulator of chromatin subfamily D member 1 [K11650]
  SMARCE1 (109380806): SWI/SNF-related matrix-associated actin-dependent regulator of chromatin subfamily E member 1 isoform X1 [K11651]
  ACTL6B (109374909): actin-like protein 6B isoform X1 [K11652]
  ARID1B (109383582): AT-rich interactive domain-containing protein 1B [K11653]
  ARID1A (109386744): AT-rich interactive domain-containing protein 1A isoform X1 [K11653]
  NPR1 (109373524): atrial natriuretic peptide receptor 1 isoform X1 [K12323; EC 4.6.1.2]
  NPPA (109381245): natriuretic peptides A [K12334]
  NPPB (109381223): natriuretic peptides B [K12335]
  FRS2 (109381689): fibroblast growth factor receptor substrate 2 [K12461]
  SLC25A20 (109378043): solute carrier family 25 (mitochondrial carnitine/acylcarnitine transporter), member 20 [K15109]
  KDM3A (109375925): lysine-specific demethylase 3A isoform X1 [K15601; EC 1.14.11.65]
  KDM3B (109393019): lysine-specific demethylase 3B isoform X1 [K15601; EC 1.14.11.65]
  AKT1S1 (109391032): proline-rich AKT1 substrate 1 isoform X1 [K16184]
  109390927: bone morphogenetic protein 8 [K16622]
  PNPLA2 (109375650): patatin-like phospholipase domain-containing protein 2 [K16816; EC 3.1.1.3]
  COX18 (109394828): mitochondrial inner membrane protein COX18 [K17797]
  NDUFAF1 (109383960): NADH dehydrogenase [ubiquinone] 1 alpha subcomplex assembly factor 1 [K18159]
  NDUFAF2 (109392871): NADH dehydrogenase [ubiquinone] 1 alpha subcomplex assembly factor 2 [K18160]
  NDUFAF4 (109376082): NADH dehydrogenase [ubiquinone] 1 alpha subcomplex assembly factor 4 [K18161]
  NDUFAF5 (109378985): NADH dehydrogenase [ubiquinone] 1 alpha subcomplex assembly factor 5 [K18162; EC 2.1.1.-]
  NDUFAF6 (109376204): NADH dehydrogenase [ubiquinone] 1 alpha subcomplex assembly factor 6 [K18163]
  NDUFAF7 (109385467): NADH dehydrogenase [ubiquinone] 1 alpha subcomplex assembly factor 7 [K18164]
  COA1 (109375452): cytochrome c oxidase assembly factor 1 [K18173]
  COA3 (109395789): cytochrome c oxidase assembly factor 3, animal type [K18175]
  COA4 (109386364): cytochrome c oxidase assembly factor 4 [K18177]
  COA5 (109396942): cytochrome c oxidase assembly factor 5 [K18178]
  COA6 (109387722): cytochrome c oxidase assembly factor 6 [K18179]
  COA7 (109372577): cytochrome c oxidase assembly factor 7 [K18180]
  COX16 (109382083): cytochrome c oxidase assembly protein subunit 16 [K18182]
  COX19 (109380125): cytochrome c oxidase assembly protein subunit 19 [K18183]
  COX20 (109371382): cytochrome c oxidase assembly protein subunit 20 [K18184]
  PRKG2 (109387927): cGMP-dependent protein kinase 2 isoform X1 [K19477; EC 2.7.11.12]
  CPT1B (109396636): carnitine O-palmitoyltransferase 1, muscle isoform [K19523; EC 2.3.1.21]
  CPT1C (109391119): carnitine O-palmitoyltransferase 1, brain isoform [K19524; EC 2.3.1.21]
  DPF3 (109381607): zinc finger protein DPF3 isoform X1 [K22198]
  DPF1 (109395323): zinc finger protein neuro-d4 isoform X1 [K22198]
  KLB (109381808): beta-klotho [K22404]
  PRDM16 (109391194): PR domain zinc finger protein 16 isoform X1 [K22410; EC 2.1.1.367]
  109383179: zinc finger protein 516-like [K22411]
  FGF21 (109391024): fibroblast growth factor 21 [K22429]
  NDUFAF8 (109393036): NADH dehydrogenase [ubiquinone] 1 alpha subcomplex assembly factor 8 [K24726]
